Synthesis and degradation of ketone bodies in Coprinopsis cinerea (strain Okayama-7 / 130 / ATCC MYA-4618 / FGSC 9003)
Subsystem of Path2Models BMID000000141739, a genome-scale metabolic model of Coprinopsis cinerea (strain Okayama-7 / 130 / ATCC MYA-4618 / FGSC 9003). It holds 3 reactions and 3 genes.
The model assigns no subsystems; reactions are grouped by the KEGG pathway of their KEGG reaction, so a group may be only a fragment of its pathway. Arrows are two-way because the pipeline did not curate directions.

1. succinyl-CoA:acetoacetate CoA-transferase (MNXR3946_i), EC 2.8.3.5
   acetoacetate + succinyl-CoA(5-) ⇌ acetoacetyl-CoA(4-) + succinate(2-)  (intracellular)
   Genes: CC1G_03871

2. acetyl-CoA:acetoacetyl-CoA C-acetyltransferase (thioester-hydrolysing, carboxymethyl-forming) (MNXR2982_i), EC 2.3.3.10, 4.1.3.5
   H(+) + CoA + (3S)-3-hydroxy-3-methylglutaryl-CoA(5-) ⇌ acetoacetyl-CoA(4-) + H2O + acetyl-CoA(4-)  (intracellular)
   Genes: CC1G_00827

3. (S)-3-hydroxy-3-methylglutaryl-CoA acetoacetate-lyase (acetyl-CoA-forming) (MNXR2984_i), EC 4.1.3.4
   acetoacetate + acetyl-CoA(4-) ⇌ (3S)-3-hydroxy-3-methylglutaryl-CoA(5-)  (intracellular)
   Genes: CC1G_15525